Pathway: Fructose and mannose metabolism - Algirhabdus cladophorae
KEGG pathway acld00051
Organism: Algirhabdus cladophorae (Prokaryotes > Bacteria > Alphaproteobacteria > Algirhabdus)
The steps and any description are KEGG's general ones. This genome's genes are matched to them by orthology.
Only part of this genome's gene assignments is listed here.
Class: Metabolism > Carbohydrate metabolism

Reactions
D-Fructose 1,6-bisphosphate => D-Fructose 6-phosphate. D-Fructose 1,6-bisphosphate + H2O <=> D-Fructose 6-phosphate + Orthophosphate (R00762, EC 3.1.3.11). Catalysed by fructose-1,6-bisphosphatase II / sedoheptulose-1,7-bisphosphatase: glpX (ACIRQ6_04505).
D-Fructose 1,6-bisphosphate <=> D-Glyceraldehyde 3-phosphate. D-Fructose 1,6-bisphosphate <=> Glycerone phosphate + D-Glyceraldehyde 3-phosphate (R01068, EC 4.1.2.13). Catalysed by fructose-bisphosphate aldolase, class I: ACIRQ6_08710.
D-Glyceraldehyde 3-phosphate <=> Glycerone phosphate (R01015, EC 5.3.1.1). Catalysed by triosephosphate isomerase (TIM): tpiA (ACIRQ6_05645).
D-Fructose 1-phosphate <=> Glycerone phosphate + D-Glyceraldehyde (R02568, EC 4.1.2.13). Catalysed by fructose-bisphosphate aldolase, class I: ACIRQ6_08710.
D-Sorbitol <=> D-Fructose. D-Sorbitol + NAD+ <=> D-Fructose + NADH + H+ (R00875, EC 1.1.1.-). Catalysed by galactitol 2-dehydrogenase / sorbitol dehydrogenase: ACIRQ6_11455.
alpha-D-Glucose <=> D-Fructose (R00878, EC 5.3.1.5). Catalysed by xylose isomerase: xylA (ACIRQ6_03000).
D-Allose 6-phosphate <=> D-Allulose 6-phosphate (R09030, EC 5.3.1.6). Catalysed by ribose 5-phosphate isomerase B: rpiB (ACIRQ6_15015).
